A KEGG organism pathway
Organism: Qipengyuania flava (Prokaryotes > Bacteria > Alphaproteobacteria > Qipengyuania)
Derived from the reference map by orthology, which does not show that the pathway is active here.

Reaction sequence 1 (genes listed for only part of it):
1. L-Tyrosine <=> 3-(4-Hydroxyphenyl)pyruvate. L-Tyrosine + 2-Oxoglutarate <=> 3-(4-Hydroxyphenyl)pyruvate + L-Glutamate (R00734, EC 2.6.1.57, 2.6.1.9). Catalysed by histidinol-phosphate aminotransferase: CHH26_15130; aromatic-amino-acid transaminase: CHH26_04315.
2. 3-(4-Hydroxyphenyl)pyruvate => Homogentisate. 3-(4-Hydroxyphenyl)pyruvate + Oxygen <=> Homogentisate + CO2 (R02521, EC 1.13.11.27). Catalysed by 4-hydroxyphenylpyruvate dioxygenase: hppD (CHH26_08075).
3. Homogentisate => 4-Maleylacetoacetate. Reaction R02519. No gene is listed for this step.
4. 4-Maleylacetoacetate <=> 4-Fumarylacetoacetate (R03181, EC 5.2.1.2). Catalysed by maleylacetoacetate isomerase: maiA (CHH26_05185).
5. 4-Fumarylacetoacetate => Acetoacetate + Fumarate. Acetoacetate + Fumarate <=> 4-Fumarylacetoacetate + H2O (R01364, EC 3.7.1.2). Catalysed by fumarylacetoacetate (FAA) hydrolase: CHH26_05180.

Further reactions:
Succinate semialdehyde => Succinate. Succinate semialdehyde + NAD+ + H2O <=> Succinate + NADH + H+ (R00713, EC 1.2.1.16). Catalysed by succinate-semialdehyde dehydrogenase / glutarate-semialdehyde dehydrogenase: CHH26_09925.
Succinate semialdehyde => Succinate. Succinate semialdehyde + NADP+ + H2O <=> Succinate + NADPH + H+ (R00714, EC 1.2.1.16, 1.2.1.79). Catalysed by succinate-semialdehyde dehydrogenase / glutarate-semialdehyde dehydrogenase: CHH26_09925.
3,4-Dihydroxyphenylethyleneglycol <=> 3,4-Dihydroxymandelaldehyde. 3,4-Dihydroxyphenylethyleneglycol + NAD+ <=> 3,4-Dihydroxymandelaldehyde + NADH + H+ (R04880, EC 1.1.1.1). Catalysed by S-(hydroxymethyl)glutathione dehydrogenase / alcohol dehydrogenase: CHH26_14510, CHH26_03045, CHH26_03570.

The pathway described above: Tyrosine metabolism - Qipengyuania flava
KEGG pathway efv00350
Class: Metabolism > Amino acid metabolism
